Pyrimidine metabolism in Acidibacillus ferrooxidans SLC66
Subsystem of EMBL GEMs Acidibacillus ferrooxidans SLC66, a genome-scale metabolic model of Acidibacillus ferrooxidans SLC66. It holds 3 reactions and 3 genes.
The model file names no subsystems; reactions are grouped by the subsystem or pathway that their identifiers have in BiGG, VMH, KEGG or MetaCyc, so a group may be only a fragment of its pathway.

1. DCMP deaminase (DCMPDA), EC 3.5.4.12
   DCMP + H+ + H2O <=> DUMP + Ammonium  (cytosol)
   Genes: WP_067561271.1

2. DCTP deaminase (DCTPD2), EC 3.5.4.13
   CTP + H+ + H2O => Ammonium + UTP  (cytosol)
   Genes: WP_067563340.1

3. Pyrimidine-nucleoside phosphorylase (cytosine) (PYNP1), EC 2.4.2.2
   Cytosine + Alpha-D-Ribose 1-phosphate => Cytidine + Phosphate  (cytosol)
   Genes: WP_067561786.1